Organism: Digitaria exilis
Source: MapMan bin assignment (PLAZA 5.0)

20S core particle (39):
Dexi1B01G0006310 DexiUA01G0002230 Dexi9B01G0032660 Dexi2A01G0033080 Dexi4B01G0018200 Dexi1B01G0019890 Dexi2B01G0021070 Dexi6A01G0019210 Dexi4B01G0002630 Dexi9B01G0006050 Dexi9A01G0033850 Dexi9A01G0045290 Dexi3B01G0013860 Dexi9B01G0044550 Dexi6B01G0018090 Dexi2A01G0022550 Dexi4A01G0003840 Dexi3A01G0013610 Dexi9B01G0015870 Dexi4A01G0018590 Dexi6B01G0018230 Dexi4B01G0005810 Dexi9A01G0006370 Dexi6A01G0020730 Dexi5B01G0030560
Dexi4B01G0003950 Dexi9A01G0012480 Dexi8B01G0013700 Dexi2A01G0024420 Dexi8A01G0015430 DexiUA01G0017830 Dexi6B01G0019720 Dexi1B01G0003210 Dexi2B01G0023140 DexiUA01G0017400 Dexi1A01G0003100 Dexi1A01G0021350 Dexi4A01G0005100 Dexi1A01G0006670

19S regulatory particle (56):
Dexi4B01G0007050 Dexi9A01G0015560 Dexi6B01G0019780 Dexi7A01G0018320 Dexi3B01G0014670 Dexi1A01G0030600 Dexi9B01G0000890 Dexi8B01G0009900 Dexi4B01G0016330 Dexi6B01G0006610 Dexi1B01G0007900 Dexi3A01G0023750 Dexi2B01G0023380 Dexi1B01G0008220 Dexi4A01G0005460 Dexi6A01G0007680 Dexi9B01G0040710 Dexi1A01G0008220 Dexi9A01G0041510 Dexi1A01G0027130 Dexi2A01G0024630 Dexi7B01G0018180 Dexi1B01G0029400 Dexi9B01G0026670 Dexi1A01G0013290
Dexi9A01G0027750 Dexi7B01G0018990 Dexi2B01G0036380 Dexi4B01G0005390 Dexi1A01G0003940 Dexi9A01G0000990 DexiUA01G0023290 Dexi9A01G0038300 Dexi1B01G0004040 Dexi7A01G0010460 Dexi6A01G0007900 Dexi5A01G0012160 Dexi4A01G0016560 Dexi1B01G0018170 Dexi3B01G0024450 Dexi1A01G0019540 Dexi7B01G0022510 Dexi6B01G0006410 Dexi1B01G0028340 Dexi1A01G0008590 Dexi4A01G0017000 Dexi9B01G0012920 Dexi4B01G0016760 Dexi6A01G0020800 Dexi7B01G0011290
Dexi2A01G0037370 Dexi5B01G0012480 Dexi1B01G0003800 Dexi3A01G0014470 Dexi1B01G0012560 Dexi9B01G0037250

Regulation (2):
Dexi2B01G0028360, Dexi2A01G0029500

MapMan bin: Protein homeostasis > ubiquitin-proteasome system > 26S proteasome
Identifier: 19.2.5
Parent bin: Protein homeostasis > ubiquitin-proteasome system
Child terms with annotated genes: Protein homeostasis > ubiquitin-proteasome system > 26S proteasome > 20S core particle (39); Protein homeostasis > ubiquitin-proteasome system > 26S proteasome > 19S regulatory particle (56); Protein homeostasis > ubiquitin-proteasome system > 26S proteasome > regulation (2)
